Organism: Cyphellophora attinorum. Proteins placed by automatic annotation (unreviewed entries).

Member: molybdopterin molybdotransferase (EC 2.10.1.1); molybdopterin adenylyltransferase (EC 2.7.7.75). Genes: AB675_12102 (A0A0N1NZI7)
  adenylyl-molybdopterin + molybdate = Mo-molybdopterin + AMP + H(+) [RHEA:35047]
  molybdopterin + ATP + H(+) = adenylyl-molybdopterin + diphosphate [RHEA:31331]
Member: GTP 3',8-cyclase (EC 4.1.99.22). Genes: AB675_6280 (A0A0N1HYU5)
  GTP + AH2 + S-adenosyl-L-methionine = (8S)-3',8-cyclo-7,8-dihydroguanosine 5'-triphosphate + 5'-deoxyadenosine + L-methionine + A + H(+) [RHEA:49576]

Pathway: molybdopterin biosynthesis (cofactor biosynthesis) in Cyphellophora attinorum.
